Menaquinone biosynthesis in Rufibacter latericius

Class: Quinol/quinone metabolism. Proteins placed by automatic annotation (unreviewed entries).

Sub-pathway: menaquinol from 1,4-dihydroxy-2-naphthoate
Step 1 of 2: 1,4-dihydroxy-2-naphthoate polyprenyltransferase (EC 2.5.1.74). Genes: menA (EFB08_07880, A0A3M9MWV4)
  an all-trans-polyprenyl diphosphate + 1,4-dihydroxy-2-naphthoate + H(+) = a 2-demethylmenaquinol + CO2 + diphosphate [RHEA:26478]
Step 2 of 2: demethylmenaquinone methyltransferase (EC 2.1.1.163). Genes: ubiE (EFB08_01235, A0A3M9N2D8)
  a 2-demethylmenaquinol + S-adenosyl-L-methionine = a menaquinol + S-adenosyl-L-homocysteine + H(+) [RHEA:42640]

Not placed at a step:
Member: 2-succinyl-5-enolpyruvyl-6-hydroxy-3-cyclohexene-1-carboxylic-acid synthase (EC 2.2.1.9). Genes: menD (EFB08_20630, A0A3M9MBH6)
  isochorismate + 2-oxoglutarate + H(+) = 5-enolpyruvoyl-6-hydroxy-2-succinyl-cyclohex-3-ene-1-carboxylate + CO2 [RHEA:25593]
Member: 1,4-dihydroxy-2-naphthoyl-CoA synthase (EC 4.1.3.36). Genes: menB (EFB08_20615, A0A3M9MAD2)
  2-succinylbenzoyl-CoA + H(+) = 1,4-dihydroxy-2-naphthoyl-CoA + H2O [RHEA:26562]
